Biotin biosynthesis in Sphingomonas montanisoli

Class: Cofactor biosynthesis. Proteins placed by automatic annotation (unreviewed entries).

Sub-pathway: 7,8-diaminononanoate from 8-amino-7-oxononanoate (SAM route)
Step 1 of 1: adenosylmethionine--8-amino-7-oxononanoate transaminase (EC 2.6.1.62). Genes: bioA (FYJ91_03445, A0A5D9CGA6)
  (8S)-8-amino-7-oxononanoate + S-adenosyl-L-methionine = S-adenosyl-4-methylsulfanyl-2-oxobutanoate + (7R,8S)-7,8-diammoniononanoate [RHEA:16861]

Sub-pathway: biotin from 7,8-diaminononanoate
Step 1 of 2: dethiobiotin synthase (EC 6.3.3.3). Genes: bioD (FYJ91_03440, A0A5D9CDZ8)
  (7R,8S)-7,8-diammoniononanoate + CO2 + ATP = (4R,5S)-dethiobiotin + ADP + phosphate + 3 H(+) [RHEA:15805]
  (7R,8S)-8-amino-7-(carboxyamino)nonanoate + ATP = (4R,5S)-dethiobiotin + ADP + phosphate + H(+) [RHEA:63684]
Step 2 of 2: biotin synthase (EC 2.8.1.6). Genes: bioB (FYJ91_14580, A0A5D9C350)
  (4R,5S)-dethiobiotin + (sulfur carrier)-SH + 2 reduced [2Fe-2S]-[ferredoxin] + 2 S-adenosyl-L-methionine = (sulfur carrier)-H + biotin + 2 5'-deoxyadenosine + 2 L-methionine + 2 oxidized [2Fe-2S]-[ferredoxin] [RHEA:22060]
